One subsystem of EMBL GEMs Lewinella cohaerens DSM 23179, a genome-scale metabolic model of Lewinella cohaerens DSM 23179: 54 reactions and 23 genes.
The model file names no subsystems; reactions are grouped by the subsystem or pathway that their identifiers have in BiGG, VMH, KEGG or MetaCyc, so a group may be only a fragment of its pathway.

1. 3-deoxy -D-manno-octulosonic -acid 8-phosphate synthase, EC 2.5.1.55
   D-Arabinose 5-phosphate + H2O + Phosphoenolpyruvate => 3-Deoxy-D-manno-octulosonate 8-phosphate + Phosphate  (cytosol)
   Genes: WP_020534424.1

2. 3-deoxy-manno-octulosonate-8-phosphatase, EC 3.1.3.45
   H2O + 3-Deoxy-D-manno-octulosonate 8-phosphate => 3-Deoxy-D-manno-2-octulosonate + Phosphate  (cytosol)
   Genes: WP_020537617.1

3. 3-deoxy-manno-octulosonate cytidylyltransferase, EC 2.7.7.38
   CTP + 3-Deoxy-D-manno-2-octulosonate => CMP-3-deoxy-D-manno-octulosonate + Diphosphate  (cytosol)
   Genes: WP_026211158.1

4. 3-deoxy-D-manno-octulosonic acid transferase, EC 2.4.99.12
   CMP-3-deoxy-D-manno-octulosonate + 2,3,2'3'-Tetrakis(beta-hydroxymyristoyl)-D-glucosaminyl-1,6-beta-D-glucosamine 1,4'-bisphosphate => CMP + H+ + KDO-lipid IV(A)  (cytosol)
   Genes: WP_083937585.1

5. 3-deoxy-D-manno-octulosonic acid transferase, EC 2.4.99.13
   CMP-3-deoxy-D-manno-octulosonate + KDO-lipid IV(A) => CMP + H+ + KDO(2)-lipid IV(A)  (cytosol)
   Genes: WP_083937585.1

6. Endotoxin Synthesis (lauroyl transferase), EC 2.3.1.241
   Dodecanoyl-ACP (n-C12:0ACP) + KDO(2)-lipid IV(A) => Acyl carrier protein + KDO(2)-lipid IV(A) with laurate  (cytosol)

7. UDP-N-acetylglucosamine acyltransferase, EC 2.3.1.129
   (R)-3-Hydroxytetradecanoyl-[acyl-carrier protein] + UDP-N-acetyl-D-glucosamine <=> Acyl carrier protein + UDP-3-O-(3-hydroxytetradecanoyl)-N-acetylglucosamine  (cytosol)
   Genes: WP_020535286.1 or WP_020538021.1

8. UDP-2-N-acetylglucose-2,3-diamine acyltransferase
   (R)-3-Hydroxytetradecanoyl-[acyl-carrier protein] + UDP-2-N-acetylglucose-2,3-diamine <=> Acyl carrier protein + H+ + UDP-3-N-(3-hydroxytetradecanoyl)-2-N-acetylglucosediamine  (cytosol)
   Genes: WP_020535286.1 or WP_020538021.1

9. UDP-3-N-2-N-acetylglucosediamine deacetylase
   H2O + UDP-3-N-(3-hydroxytetradecanoyl)-2-N-acetylglucosediamine => Acetate + UDP-3-N-(3-hydroxytetradecanoyl)-glucose-2,3-diamine  (cytosol)

10. UDP-3-N-(3-hydroxymyristoyl)glucosediamine 2-N-acyltransferase
   (R)-3-Hydroxytetradecanoyl-[acyl-carrier protein] + UDP-3-N-(3-hydroxytetradecanoyl)-glucose-2,3-diamine => Acyl carrier protein + H+ + UDP-2,3-bis(3-hydroxytetradecanoyl)glucosediamine  (cytosol)
   Genes: WP_026211252.1

11. Lipid A disaccaride synthase (glucosediaminyl)
   2,3-Bis(3-hydroxytetradecanoyl)-beta-D-glucosediamine 1-phosphate + UDP-2,3-bis(3-hydroxytetradecanoyl)glucosediamine => H+ + UDP + Lipid A Disaccharide (glucosediaminyl)  (cytosol)
   Genes: WP_020534308.1

12. Tetraacyldisaccharide 4'kinase (glucosediaminyl)
   ATP + Lipid A Disaccharide (glucosediaminyl) => ADP + H+ + 2,3,2'3'-Tetrakis(beta-hydroxymyristoyl)-D-glucosaminyl-1,6-beta-D-glucosediaminyl 1,4'-bisphosphate  (cytosol)
   Genes: WP_020537142.1

13. 3-deoxy-D-manno-octulosonic acid transferase (glucosediaminyl)
   CMP-3-deoxy-D-manno-octulosonate + 2,3,2'3'-Tetrakis(beta-hydroxymyristoyl)-D-glucosaminyl-1,6-beta-D-glucosediaminyl 1,4'-bisphosphate => CMP + H+ + KDO-lipid IV(A) (glucosediaminyl)  (cytosol)
   Genes: WP_083937585.1

14. 3-deoxy-D-manno-octulosonic acid transferase (glucosediaminyl)
   CMP-3-deoxy-D-manno-octulosonate + KDO-lipid IV(A) (glucosediaminyl) => CMP + H+ + KDO(2)-lipid IV(A) (glucosediaminyl)  (cytosol)
   Genes: WP_083937585.1

15. Endotoxin Synthesis (lauroyl transferase) (glucosediaminyl)
   Dodecanoyl-ACP (n-C12:0ACP) + KDO(2)-lipid IV(A) (glucosediaminyl) => Acyl carrier protein + KDO(2)-lipid IV(A) with laurate (glucosediaminyl)  (cytosol)

16. Endotoxin Synthesis (myristoyl transferase) (glucosediaminyl)
   Myristoyl-ACP (n-C14:0ACP) + KDO(2)-lipid IV(A) with laurate (glucosediaminyl) => Acyl carrier protein + KDO(2)-lipid (A) (glucosediaminyl)  (cytosol)

17. Heptosyltransferase I (LPS core synthesis) (glucosediaminyl)
   ADP-L-glycero-D-manno-heptose + KDO(2)-lipid (A) (glucosediaminyl) => ADP + H+ + Heptosyl-kdo2-lipidA (glucosediaminyl)  (cytosol)

18. Heptosyltransferase II (LPS core synthesis) (glucosediaminyl)
   ADP-L-glycero-D-manno-heptose + Heptosyl-kdo2-lipidA (glucosediaminyl) => ADP + H+ + Heptosyl-heptosyl-kdo2-lipidA (glucosediaminyl)  (cytosol)
   Genes: WP_026211241.1

19. Glucosyltransferase (LPS core synthesis) (glucosediamine) (glucosyl-(1->4Hep1)-heptosyl-(1->3)-heptosyl-(1->5)-kdo2-lipidA)
   UDPglucose + Heptosyl-heptosyl-kdo2-lipidA (glucosediaminyl) => H+ + UDP + Glucosyl-heptosyl-heptosyl-kdo2-lipidA (glucosediamine)  (cytosol)
   Genes: WP_020537416.1

20. Heptosyltransferase (LPS core synthesis) (glucosediamine) (heptosyl-(1->3Hep2)-glucosyl-(1->4Hep1)-heptosyl-(1->3)-heptosyl-(1->5)-kdo2-lipidA)
   ADP-L-glycero-D-manno-heptose + Glucosyl-heptosyl-heptosyl-kdo2-lipidA (glucosediamine) => ADP + H+ + Heptosyl-glucosyl-heptosyl-heptosyl-kdo2-lipidA (glucosediamine)  (cytosol)

21. Geobacter metallireucens modelified lipid A transport via ABC system (periplasm)
   ATP [cytosol] + H2O [cytosol] + Heptosyl-glucosyl-heptosyl-heptosyl-kdo2-lipidA (glucosediamine) [cytosol] => ADP [cytosol] + H+ [cytosol] + Phosphate [cytosol] + Heptosyl-glucosyl-heptosyl-heptosyl-kdo2-lipidA (glucosediamine) [periplasm]
   Genes: WP_020536103.1

22. 4-amino-4-deoxy-L-arabinotransferase (LPS lipid A modification, periplasmic face of membrane))
   Undecaprenyl phosphate-4-amino-4-deoxy-L-arabinose + Heptosyl-glucosyl-heptosyl-heptosyl-kdo2-lipidA (glucosediamine) => Undecaprenyl phosphate + 4-Amino-4-deoxy-L-arabinose modified core oligosaccharide lipid A (G. metallireducens, variant 2)  (periplasm)
   Genes: WP_020535633.1

23. G. metallireducens core lipid A transport via ABC system (periplasm to extracellular)
   ATP [cytosol] + H2O [cytosol] + 4-Amino-4-deoxy-L-arabinose modified core oligosaccharide lipid A (G. metallireducens, variant 2) [periplasm] => ADP [cytosol] + H+ [cytosol] + Phosphate [cytosol] + 4-Amino-4-deoxy-L-arabinose modified core oligosaccharide lipid A (G. metallireducens, variant 2) [extracellular space]

24. Undecaprenyl phosphate transport (cytoplasm to periplasm)
   Undecaprenyl phosphate [periplasm] => Undecaprenyl phosphate [cytosol]

25. Galactosyltransferase LPS O antigen biosynthesis
   Undecaprenyl phosphate + UDPgalactose => UMP + Undecaprenyl-diphosphate-galactose  (cytosol)

26. Rhamnosyl transferase LPS O antigen biosynthesis
   DTDP-L-rhamnose + Undecaprenyl-diphosphate-galactose => DTDP + H+ + Undecaprenyl-diphosphate-galactose-rhamnose  (cytosol)

27. Mannosyl transferase LPS O antigen biosynthesis
   GDP-D-mannose + Undecaprenyl-diphosphate-galactose-rhamnose => GDP + H+ + Undecaprenyl-diphosphate-galactose-rhamnose-mannose  (cytosol)

28. Abequosyl transferase LPS O antigen biosynthesis
   Undecaprenyl-diphosphate-galactose-rhamnose-mannose + CDP-abequose => CDP + H+ + Undecaprenyl diphosphate galactose-rhamnose-mannose-abequose  (cytosol)

29. UDP-N-2,N-3-di-(3-hydroxyacyl)glucosediamine pyrophosphatase
   H2O + UDP-2,3-bis(3-hydroxytetradecanoyl)glucosediamine => 2 H+ + UMP + 2,3-Bis(3-hydroxytetradecanoyl)-beta-D-glucosediamine 1-phosphate  (cytosol)
   Genes: WP_020538120.1

30. UDP-3-O-acetylglucosamine deacetylase, EC 3.5.1.108
   H2O + UDP-3-O-(3-hydroxytetradecanoyl)-N-acetylglucosamine => Acetate + UDP-3-O-(3-hydroxytetradecanoyl)-D-glucosamine  (cytosol)
   Genes: WP_044085530.1

31. UDP-3-O-(3-hydroxymyristoyl)glucosamine acyltransferase, EC 2.3.1.191
   (R)-3-Hydroxytetradecanoyl-[acyl-carrier protein] + UDP-3-O-(3-hydroxytetradecanoyl)-D-glucosamine => Acyl carrier protein + H+ + UDP-2,3-bis(3-hydroxytetradecanoyl)glucosamine  (cytosol)
   Genes: WP_026211252.1

32. Lipid A disaccaride synthase, EC 2.4.1.182
   2,3-Bis(3-hydroxytetradecanoyl)-beta-D-glucosaminyl 1-phosphate + UDP-2,3-bis(3-hydroxytetradecanoyl)glucosamine => H+ + Lipid A Disaccharide + UDP  (cytosol)
   Genes: WP_020534308.1

33. Tetraacyldisaccharide 4'kinase, EC 2.7.1.130
   ATP + Lipid A Disaccharide => ADP + H+ + 2,3,2'3'-Tetrakis(beta-hydroxymyristoyl)-D-glucosaminyl-1,6-beta-D-glucosamine 1,4'-bisphosphate  (cytosol)
   Genes: WP_020537142.1

34. UDP-sugar hydrolase, EC 3.6.1.54
   H2O + UDP-2,3-bis(3-hydroxytetradecanoyl)glucosamine => 2 H+ + 2,3-Bis(3-hydroxytetradecanoyl)-beta-D-glucosaminyl 1-phosphate + UMP  (cytosol)
   Genes: WP_020538120.1 or WP_020538842.1

35. Endotoxin Synthesis (myristoyl transferase), EC 2.3.1.243
   KDO(2)-lipid IV(A) with laurate + Myristoyl-ACP (n-C14:0ACP) => Acyl carrier protein + KDO(2)-lipid (A)  (cytosol)

36. Heptosyltransferase I (LPS core synthesis), EC 2.4
   ADP-L-glycero-D-manno-heptose + KDO(2)-lipid (A) => ADP + H+ + Heptosyl-kdo2-lipidA  (cytosol)

37. Heptosyltransferase II (LPS core synthesis), EC 2
   ADP-L-glycero-D-manno-heptose + Heptosyl-kdo2-lipidA => ADP + H+ + Heptosyl-heptosyl-kdo2-lipidA  (cytosol)
   Genes: WP_026211241.1

38. Glucosyltransferase (LPS core synthesis) (glucosyl-(1->4Hep1)-heptosyl-(1->3)-heptosyl-(1->5)-kdo2-lipidA)
   Heptosyl-heptosyl-kdo2-lipidA + UDPglucose => H+ + UDP + Glucosyl-heptosyl-heptosyl-kdo2-lipidA  (cytosol)
   Genes: WP_020537416.1

39. Heptosyltransferase (LPS core synthesis) (heptosyl-(1->3Hep2)-glucosyl-(1->4Hep1)-heptosyl-(1->3)-heptosyl-(1->5)-kdo2-lipidA)
   ADP-L-glycero-D-manno-heptose + Glucosyl-heptosyl-heptosyl-kdo2-lipidA => ADP + H+ + Heptosyl-glucosyl-heptosyl-heptosyl-kdo2-lipidA  (cytosol)

40. Geobacter metallireucens modelified lipid A transport via ABC system (periplasm)
   ATP [cytosol] + H2O [cytosol] + Heptosyl-glucosyl-heptosyl-heptosyl-kdo2-lipidA [cytosol] => ADP [cytosol] + H+ [cytosol] + Phosphate [cytosol] + Heptosyl-glucosyl-heptosyl-heptosyl-kdo2-lipidA [periplasm]
   Genes: WP_020536103.1

41. 4-amino-4-deoxy-L-arabinotransferase (LPS lipid A modification, periplasmic face of membrane))
   Undecaprenyl phosphate-4-amino-4-deoxy-L-arabinose + Heptosyl-glucosyl-heptosyl-heptosyl-kdo2-lipidA => Undecaprenyl phosphate + 4-Amino-4-deoxy-L-arabinose modified core oligosaccharide lipid A (G. metallireducens, variant 1)  (periplasm)
   Genes: WP_020535633.1

42. G. metallireducens core lipid A transport via ABC system (periplasm to extracellular)
   ATP [cytosol] + H2O [cytosol] + 4-Amino-4-deoxy-L-arabinose modified core oligosaccharide lipid A (G. metallireducens, variant 1) [periplasm] => ADP [cytosol] + H+ [cytosol] + Phosphate [cytosol] + 4-Amino-4-deoxy-L-arabinose modified core oligosaccharide lipid A (G. metallireducens, variant 1) [extracellular space]

43. Lipid A transport via ABC system (periplasm)
   ATP [cytosol] + H2O [cytosol] + KDO(2)-lipid (A) [cytosol] => ADP [cytosol] + H+ [cytosol] + Phosphate [cytosol] + KDO(2)-lipid (A) [periplasm]
   Genes: WP_020536103.1 or WP_020536512.1

44. Lipid A transport via vector (periplasm to extracellular)
   KDO(2)-lipid (A) [periplasm] => KDO(2)-lipid (A) [extracellular space]

45. Sedoheptulose 7-phosphate isomerase, EC 5.3.1.28
   Sedoheptulose 7-phosphate => D-Glycero-D-manno-heptose 7-phosphate  (cytosol)
   Genes: WP_020534150.1

46. D-glycero-D-manno-heptose 7-phosphate kinase
   ATP + D-Glycero-D-manno-heptose 7-phosphate => ADP + D-Glycero-D-manno-heptose 1,7-bisphosphate + H+  (cytosol)
   Genes: WP_020539123.1

47. D-glycero-D-manno-heptose 1,7-bisphosphate phosphatase
   D-Glycero-D-manno-heptose 1,7-bisphosphate + H2O => D-Glycero-D-manno-heptose 1-phosphate + Phosphate  (cytosol)

48. D-glycero-D-manno-hepose 1-phosphate adenyltransferase, EC 2.7.7.70
   ATP + D-Glycero-D-manno-heptose 1-phosphate + H+ => ADP-D-glycero-D-manno-heptose + Diphosphate  (cytosol)
   Genes: WP_020539123.1

49. ADP-D-glycero-D-manno-heptose epimerase, EC 5.1.3.20
   ADP-D-glycero-D-manno-heptose => ADP-L-glycero-D-manno-heptose  (cytosol)
   Genes: WP_020536203.1

50. UDP-N-acetylglucosamine 3-dehydrogenase, NAD-dependent
   NAD+ + UDP-N-acetyl-D-glucosamine <=> H+ + NADH + UDP-2-acetamido-2-deoxy-alpha-D-ribo-hexopyranos-3-ulose  (cytosol)
   Genes: WP_020534123.1

51. UDP-2-acetamido-2-deoxy-alpha-D-ribo-hexopyranos-3-ulose 3-aminotransferase
   L-Glutamate + UDP-2-acetamido-2-deoxy-alpha-D-ribo-hexopyranos-3-ulose <=> 2-Oxoglutarate + UDP-2-N-acetylglucose-2,3-diamine  (cytosol)
   Genes: WP_020535103.1

52. UDP-4''-ketopentose:UDP-4-amino-4-deoxy-L-arabinose aminotransferase, EC 2.6.1.87
   L-Glutamate + UDP-4-keto-pyranose <=> 2-Oxoglutarate + Uridine 5''-diphospho-{beta}-4-deoxy-4-amino-L-arabinose  (cytosol)
   Genes: WP_071596867.1

53. UDP-glucuronate C-4'' decarboxylase, EC 1.1.1.305
   NAD+ + UDP-D-glucuronate => CO2 + NADH + UDP-4-keto-pyranose  (cytosol)

54. Transport (cytoplasm to periplasm)
   Undecaprenyl phosphate-4-amino-4-deoxy-L-arabinose [cytosol] => Undecaprenyl phosphate-4-amino-4-deoxy-L-arabinose [periplasm]

Subsystem: Lipopolysaccharide Biosynthesis / Recycling